Organism: Petunia axillaris
Source: PlantRegMap
Method: promoter scan with the factor's binding motif, no further support

Genes with the motif in their promoter (354):
Peaxi162Scf00000g00676, Peaxi162Scf00000t00141, Peaxi162Scf00000t00451, Peaxi162Scf00002g02715, Peaxi162Scf00003g00713, Peaxi162Scf00003g02634, Peaxi162Scf00003g03237, Peaxi162Scf00003g05120, Peaxi162Scf00003g05122, Peaxi162Scf00003g05386, Peaxi162Scf00004g00378, Peaxi162Scf00004g00387, Peaxi162Scf00004g03717, Peaxi162Scf00006g00229, Peaxi162Scf00007g01226, Peaxi162Scf00008g00465, Peaxi162Scf00008g00817, Peaxi162Scf00009g00813, Peaxi162Scf00009g02317, Peaxi162Scf00009g02721, Peaxi162Scf00011g00432, Peaxi162Scf00011g00534, Peaxi162Scf00011g01125, Peaxi162Scf00013g00069, Peaxi162Scf00013g03332,
Peaxi162Scf00013t00341, Peaxi162Scf00015g00268, Peaxi162Scf00015g00339, Peaxi162Scf00016g00211, Peaxi162Scf00016g00832, Peaxi162Scf00016g02732, Peaxi162Scf00016g02737, Peaxi162Scf00017g02118, Peaxi162Scf00017g02226, Peaxi162Scf00017g03040, Peaxi162Scf00019g00033, Peaxi162Scf00020g02131, Peaxi162Scf00023g02229, Peaxi162Scf00026t00221, Peaxi162Scf00030g01713, Peaxi162Scf00031g00232, Peaxi162Scf00033g00307, Peaxi162Scf00033g01514, Peaxi162Scf00034g00086, Peaxi162Scf00038g00131, Peaxi162Scf00038g00222, Peaxi162Scf00038g02119, Peaxi162Scf00038g02329, Peaxi162Scf00038g02644, Peaxi162Scf00039g00141,
Peaxi162Scf00039g01120, Peaxi162Scf00043g00014, Peaxi162Scf00045g00131, Peaxi162Scf00045g01824, Peaxi162Scf00045g02432, Peaxi162Scf00048g00195, Peaxi162Scf00049g00077, Peaxi162Scf00051g00105, Peaxi162Scf00052g01611, Peaxi162Scf00052t00201, Peaxi162Scf00054g02318, Peaxi162Scf00055g00164, Peaxi162Scf00056g00201, Peaxi162Scf00057g00209, Peaxi162Scf00062g01025, Peaxi162Scf00064g00911, Peaxi162Scf00065g01020, Peaxi162Scf00068g02417, Peaxi162Scf00069g01339, Peaxi162Scf00069g02213, Peaxi162Scf00073g01724, Peaxi162Scf00074g00633, Peaxi162Scf00074g02029, Peaxi162Scf00074g10019, Peaxi162Scf00075g00125,
Peaxi162Scf00076g00232, Peaxi162Scf00076g00818, Peaxi162Scf00076g00915, Peaxi162Scf00078g00114, Peaxi162Scf00078g00928, Peaxi162Scf00083g00822, Peaxi162Scf00083g01124, Peaxi162Scf00086g00125, Peaxi162Scf00088g01619, Peaxi162Scf00089g00935, Peaxi162Scf00089g01530, Peaxi162Scf00089g01810, Peaxi162Scf00092g00336, Peaxi162Scf00092g00337, Peaxi162Scf00094g00045, Peaxi162Scf00095g00411, Peaxi162Scf00096g00151, Peaxi162Scf00096g01720, Peaxi162Scf00097g00610, Peaxi162Scf00097g01219, Peaxi162Scf00102g00043, Peaxi162Scf00105g01010, Peaxi162Scf00107g00104, Peaxi162Scf00111g00137, Peaxi162Scf00112g01217,
Peaxi162Scf00115g01224, Peaxi162Scf00117g01519, Peaxi162Scf00120g01317, Peaxi162Scf00120g01533, Peaxi162Scf00122g01720, Peaxi162Scf00122t00062, Peaxi162Scf00126g00420, Peaxi162Scf00127g00111, Peaxi162Scf00128g00642, Peaxi162Scf00128g01713, Peaxi162Scf00132g00240, Peaxi162Scf00134g00614, Peaxi162Scf00150g00410, Peaxi162Scf00151g00313, Peaxi162Scf00152g00315, Peaxi162Scf00152g00643, Peaxi162Scf00156g01113, Peaxi162Scf00159g00034, Peaxi162Scf00160g00114, Peaxi162Scf00160g01642, Peaxi162Scf00161g00018, Peaxi162Scf00161g01639, Peaxi162Scf00164g00414, Peaxi162Scf00166g01052, Peaxi162Scf00167g00042,
Peaxi162Scf00169g00319, Peaxi162Scf00170g00919, Peaxi162Scf00170g00921, Peaxi162Scf00170g01342, Peaxi162Scf00171g00022, Peaxi162Scf00171g00233, Peaxi162Scf00171g00246, Peaxi162Scf00172g00092, Peaxi162Scf00174g00073, Peaxi162Scf00176g01638, Peaxi162Scf00177g00072, Peaxi162Scf00177g00417, Peaxi162Scf00186g00012, Peaxi162Scf00186g00133, Peaxi162Scf00187g00615, Peaxi162Scf00187g01310, Peaxi162Scf00192g01612, Peaxi162Scf00193g00717, Peaxi162Scf00194g00727, Peaxi162Scf00194g00728, Peaxi162Scf00194g01010, Peaxi162Scf00197g00046, Peaxi162Scf00198g01117, Peaxi162Scf00199g01018, Peaxi162Scf00203g00046,
Peaxi162Scf00206g00019, Peaxi162Scf00206g00063, Peaxi162Scf00207g00430, Peaxi162Scf00207g00633, Peaxi162Scf00207g00645, Peaxi162Scf00207g01134, Peaxi162Scf00209g00329, Peaxi162Scf00209g00931, Peaxi162Scf00212g00216, Peaxi162Scf00224g00216, Peaxi162Scf00231g00033, Peaxi162Scf00231g00432, Peaxi162Scf00232g00041, Peaxi162Scf00235g00317, Peaxi162Scf00237g00005, Peaxi162Scf00237g01814, Peaxi162Scf00247g00063, Peaxi162Scf00254g00518, Peaxi162Scf00259g00037, Peaxi162Scf00259g00051, Peaxi162Scf00259g00084, Peaxi162Scf00263g01019, Peaxi162Scf00264g00089, Peaxi162Scf00268g00117, Peaxi162Scf00268g01418,
Peaxi162Scf00269g00514, Peaxi162Scf00274g00842, Peaxi162Scf00282g00617, Peaxi162Scf00284g00532, Peaxi162Scf00285g00824, Peaxi162Scf00296g00076, Peaxi162Scf00296g00116, Peaxi162Scf00299g00636, Peaxi162Scf00300g00087, Peaxi162Scf00301g00144, Peaxi162Scf00304g00518, Peaxi162Scf00304g01312, Peaxi162Scf00305g00034, Peaxi162Scf00312g00015, Peaxi162Scf00313g00031, Peaxi162Scf00314g00331, Peaxi162Scf00321g00041, Peaxi162Scf00323g00616, Peaxi162Scf00324g00083, Peaxi162Scf00325g00004, Peaxi162Scf00328g00319, Peaxi162Scf00329g00011, Peaxi162Scf00336g00172, Peaxi162Scf00338g00423, Peaxi162Scf00338g00424,
Peaxi162Scf00345g00619, Peaxi162Scf00347g00014, Peaxi162Scf00351g00326, Peaxi162Scf00351g00517, Peaxi162Scf00353g00001, Peaxi162Scf00353g00743, Peaxi162Scf00354g00222, Peaxi162Scf00359g00324, Peaxi162Scf00362g00151, Peaxi162Scf00367g00727, Peaxi162Scf00371g00721, Peaxi162Scf00372g00722, Peaxi162Scf00373g00053, Peaxi162Scf00376g00828, Peaxi162Scf00377g00920, Peaxi162Scf00381g00079, Peaxi162Scf00382g00032, Peaxi162Scf00382g00043, Peaxi162Scf00383g00613, Peaxi162Scf00388g00051, Peaxi162Scf00390g00215, Peaxi162Scf00390g00329, Peaxi162Scf00390g00330, Peaxi162Scf00391g00436, Peaxi162Scf00391g00715,
Peaxi162Scf00392g00730, Peaxi162Scf00392g00732, Peaxi162Scf00395g00012, Peaxi162Scf00397g00041, Peaxi162Scf00399t00051, Peaxi162Scf00406g00025, Peaxi162Scf00411g00117, Peaxi162Scf00420g00830, Peaxi162Scf00421g00418, Peaxi162Scf00429g00211, Peaxi162Scf00433g00411, Peaxi162Scf00438g00624, Peaxi162Scf00439g00071, Peaxi162Scf00442g00526, Peaxi162Scf00445g00102, Peaxi162Scf00449g00414, Peaxi162Scf00450g00868, Peaxi162Scf00451g00313, Peaxi162Scf00451g00810, Peaxi162Scf00452g00008, Peaxi162Scf00454g10013, Peaxi162Scf00455g00139, Peaxi162Scf00456t00002, Peaxi162Scf00461g00112, Peaxi162Scf00469g00034,
Peaxi162Scf00472g00038, Peaxi162Scf00476g00039, Peaxi162Scf00480g00073, Peaxi162Scf00481g00324, Peaxi162Scf00481g00729, Peaxi162Scf00484g00210, Peaxi162Scf00492g00068, Peaxi162Scf00515g00218, Peaxi162Scf00516g00332, Peaxi162Scf00516g00519, Peaxi162Scf00518g00017, Peaxi162Scf00518g00437, Peaxi162Scf00522g00115, Peaxi162Scf00524g00056, Peaxi162Scf00527g00718, Peaxi162Scf00528g00119, Peaxi162Scf00532g00056, Peaxi162Scf00533g00815, Peaxi162Scf00534g00017, Peaxi162Scf00535g00527, Peaxi162Scf00535g00717, Peaxi162Scf00546g00005, Peaxi162Scf00568t00071, Peaxi162Scf00583g00530, Peaxi162Scf00584g00022,
Peaxi162Scf00588g00811, Peaxi162Scf00608g00008, Peaxi162Scf00618g00418, Peaxi162Scf00626g00614, Peaxi162Scf00627g00058, Peaxi162Scf00660g00046, Peaxi162Scf00666g00008, Peaxi162Scf00673g00025, Peaxi162Scf00675t00031, Peaxi162Scf00680g00018, Peaxi162Scf00680g00623, Peaxi162Scf00680g00634, Peaxi162Scf00683g00043, Peaxi162Scf00683g00236, Peaxi162Scf00683g00441, Peaxi162Scf00687g00021, Peaxi162Scf00690g00215, Peaxi162Scf00700g00427, Peaxi162Scf00709g00322, Peaxi162Scf00732g00044, Peaxi162Scf00735g00033, Peaxi162Scf00735g00513, Peaxi162Scf00745g00859, Peaxi162Scf00748g00027, Peaxi162Scf00760g00322,
Peaxi162Scf00761g00311, Peaxi162Scf00765g00014, Peaxi162Scf00776g00116, Peaxi162Scf00781g00021, Peaxi162Scf00783g00131, Peaxi162Scf00814g00018, Peaxi162Scf00815g00356, Peaxi162Scf00820g00042, Peaxi162Scf00827g00063, Peaxi162Scf00840t00041, Peaxi162Scf00842g00320, Peaxi162Scf00848g00023, Peaxi162Scf00860g00432, Peaxi162Scf00871g00029, Peaxi162Scf00903g00005, Peaxi162Scf00904g00454, Peaxi162Scf00922g00316, Peaxi162Scf00928g00006, Peaxi162Scf00937g00328, Peaxi162Scf00942g00122, Peaxi162Scf00945g00005, Peaxi162Scf00945g00017, Peaxi162Scf00949g00113, Peaxi162Scf00987g00418, Peaxi162Scf00994g00002,
Peaxi162Scf00998g00025, Peaxi162Scf01012g00011, Peaxi162Scf01013g00124, Peaxi162Scf01032g00005, Peaxi162Scf01087g00127, Peaxi162Scf01089g10011, Peaxi162Scf01092g00126, Peaxi162Scf01101g00007, Peaxi162Scf01149g00113, Peaxi162Scf01156g00005, Peaxi162Scf01161g00329, Peaxi162Scf01194g00138, Peaxi162Scf01194g00139, Peaxi162Scf01195g00121, Peaxi162Scf01216g00064, Peaxi162Scf01221g00043, Peaxi162Scf01231g00215, Peaxi162Scf01270g00126, Peaxi162Scf01313g00232, Peaxi162Scf01320g00019, Peaxi162Scf01385g00024, Peaxi162Scf01487g00004, Peaxi162Scf01556g00005, Peaxi162Scf01556g00006, Peaxi162Scf01600g00007,
Peaxi162Scf01642g00002, Peaxi162Scf01667g00006, Peaxi162Scf01838g00001, Peaxi162Scf02133g00022

Regulon: Peaxi162Scf00648g00024 targets
